# Terpenoid backbone biosynthesis - Chitinophaga sancti
KEGG pathway csac00900
Organism: Chitinophaga sancti (Prokaryotes > Bacteria > Bacteroidota > Chitinophaga)
Derived from the reference map by orthology, which does not show that the pathway is active here.
Class: Metabolism > Metabolism of terpenoids and polyketides

## C5 isoprenoid biosynthesis, non-mevalonate pathway (module M00096, complete in this genome)
1) D-Glyceraldehyde 3-phosphate + Pyruvate <=> 1-Deoxy-D-xylulose 5-phosphate. Pyruvate + D-Glyceraldehyde 3-phosphate <=> 1-Deoxy-D-xylulose 5-phosphate + CO2 (R05636, EC 2.2.1.7). Catalysed by 1-deoxy-D-xylulose-5-phosphate synthase: dxs (SIO70_03370).
2) 1-Deoxy-D-xylulose 5-phosphate => 2-C-Methyl-D-erythritol 4-phosphate. 2-C-Methyl-D-erythritol 4-phosphate + NADP+ <=> 1-Deoxy-D-xylulose 5-phosphate + NADPH + H+ (R05688, EC 1.1.1.267). Catalysed by 1-deoxy-D-xylulose-5-phosphate reductoisomerase: SIO70_11620.
3) 2-C-Methyl-D-erythritol 4-phosphate => 4-(Cytidine 5'-diphospho)-2-C-methyl-D-erythritol. 2-C-Methyl-D-erythritol 4-phosphate + CTP <=> 4-(Cytidine 5'-diphospho)-2-C-methyl-D-erythritol + Diphosphate (R05633, EC 2.7.7.60). Catalysed by 2-C-methyl-D-erythritol 4-phosphate cytidylyltransferase: SIO70_08930.
4) 4-(Cytidine 5'-diphospho)-2-C-methyl-D-erythritol => 2-Phospho-4-(cytidine 5'-diphospho)-2-C-methyl-D-erythritol. 4-(Cytidine 5'-diphospho)-2-C-methyl-D-erythritol + ATP <=> 2-Phospho-4-(cytidine 5'-diphospho)-2-C-methyl-D-erythritol + ADP (R05634, EC 2.7.1.148). Catalysed by 4-diphosphocytidyl-2-C-methyl-D-erythritol kinase: ispE (SIO70_21375).
5) 2-Phospho-4-(cytidine 5'-diphospho)-2-C-methyl-D-erythritol => 2-C-Methyl-D-erythritol 2,4-cyclodiphosphate. 2-Phospho-4-(cytidine 5'-diphospho)-2-C-methyl-D-erythritol <=> 2-C-Methyl-D-erythritol 2,4-cyclodiphosphate + CMP (R05637, EC 4.6.1.12). Catalysed by 2-C-methyl-D-erythritol 2,4-cyclodiphosphate synthase: ispF (SIO70_07215).
6) 2-C-Methyl-D-erythritol 2,4-cyclodiphosphate => 1-Hydroxy-2-methyl-2-butenyl 4-diphosphate. 2-C-Methyl-D-erythritol 2,4-cyclodiphosphate + 2 Reduced ferredoxin <=> 1-Hydroxy-2-methyl-2-butenyl 4-diphosphate + H2O + 2 Oxidized ferredoxin (R08689, EC 1.17.7.1). Catalysed by (E)-4-hydroxy-3-methylbut-2-enyl-diphosphate synthase: ispG (SIO70_05790). Alternatively: 1-Hydroxy-2-methyl-2-butenyl 4-diphosphate + H2O + Oxidized flavodoxin <=> 2-C-Methyl-D-erythritol 2,4-cyclodiphosphate + Reduced flavodoxin (R10859, EC 1.17.7.3). Catalysed by (E)-4-hydroxy-3-methylbut-2-enyl-diphosphate synthase: ispG.
7) 1-Hydroxy-2-methyl-2-butenyl 4-diphosphate => Isopentenyl diphosphate. 1-Hydroxy-2-methyl-2-butenyl 4-diphosphate + 2 Reduced ferredoxin + 2 H+ <=> Isopentenyl diphosphate + 2 Oxidized ferredoxin + H2O (R05884, EC 1.17.7.4). Catalysed by 4-hydroxy-3-methylbut-2-en-1-yl diphosphate reductase: SIO70_29585.
8) Isopentenyl diphosphate <=> Dimethylallyl diphosphate (R01123, EC 5.3.3.2). Catalysed by isopentenyl-diphosphate Delta-isomerase: idi (SIO70_18425).

## C10-C20 isoprenoid biosynthesis, bacteria (module M00364, complete in this genome)
1) Dimethylallyl diphosphate + Isopentenyl diphosphate => Geranyl diphosphate. Dimethylallyl diphosphate + Isopentenyl diphosphate <=> Diphosphate + Geranyl diphosphate (R01658, EC 2.5.1.1). Catalysed by geranylgeranyl diphosphate synthase, type II: SIO70_21785.
2) Geranyl diphosphate + Isopentenyl diphosphate => trans,trans-Farnesyl diphosphate. Geranyl diphosphate + Isopentenyl diphosphate <=> Diphosphate + trans,trans-Farnesyl diphosphate (R02003, EC 2.5.1.10). Catalysed by geranylgeranyl diphosphate synthase, type II: SIO70_21785.
3) trans,trans-Farnesyl diphosphate + Isopentenyl diphosphate => Geranylgeranyl diphosphate. trans,trans-Farnesyl diphosphate + Isopentenyl diphosphate <=> Diphosphate + Geranylgeranyl diphosphate (R02061, EC 2.5.1.29). Catalysed by geranylgeranyl diphosphate synthase, type II: SIO70_21785.

## Further reactions
  Acetyl-CoA <=> Acetoacetyl-CoA. 2 Acetyl-CoA <=> CoA + Acetoacetyl-CoA (R00238, EC 2.3.1.9). Catalysed by acetyl-CoA C-acetyltransferase: SIO70_12340.
  trans-Anhydromevalonate 5-phosphate => Isopentenyl phosphate. trans-Anhydromevalonate 5-phosphate <=> Isopentenyl phosphate + CO2 (R12895, EC 4.1.1.126). Catalysed by flavin prenyltransferase: SIO70_12670, SIO70_16100.
  1-Hydroxy-2-methyl-2-butenyl 4-diphosphate => Dimethylallyl diphosphate. Dimethylallyl diphosphate + 2 Oxidized ferredoxin + H2O <=> 1-Hydroxy-2-methyl-2-butenyl 4-diphosphate + 2 Reduced ferredoxin + 2 H+ (R08210, EC 1.17.7.4). Catalysed by 4-hydroxy-3-methylbut-2-en-1-yl diphosphate reductase: SIO70_29585.
  trans,trans-Farnesyl diphosphate => di-trans,poly-cis-Undecaprenyl diphosphate. trans,trans-Farnesyl diphosphate + 8 Isopentenyl diphosphate <=> di-trans,poly-cis-Undecaprenyl diphosphate + 8 Diphosphate (R06447, EC 2.5.1.31). Catalysed by undecaprenyl diphosphate synthase: SIO70_06390.
  trans,trans-Farnesyl diphosphate => all-trans-Octaprenyl diphosphate. trans,trans-Farnesyl diphosphate + 5 Isopentenyl diphosphate <=> all-trans-Octaprenyl diphosphate + 5 Diphosphate (R09248, EC 2.5.1.90). Catalysed by octaprenyl-diphosphate synthase: SIO70_13890, SIO70_31795.

## Modules complete in this genome
  C10-C20 isoprenoid biosynthesis, bacteria (M00364)
  C5 isoprenoid biosynthesis, non-mevalonate pathway (M00096)
